# Glycerolipid metabolism - Prodigiosinella aquatilis
KEGG pathway prod00561
Organism: Prodigiosinella aquatilis (Prokaryotes > Bacteria > Enterobacteria > Prodigiosinella)
Genes are placed on KEGG's reference pathway by orthology. The organism may not use every step.
Class: Metabolism > Lipid metabolism

Reactions:
- sn-Glycerol 3-phosphate => 1-Acyl-sn-glycerol 3-phosphate. sn-Glycerol 3-phosphate + Acyl-CoA <=> 1-Acyl-sn-glycerol 3-phosphate + CoA (R00851, EC 2.3.1.15). Catalysed by glycerol-3-phosphate O-acyltransferase: plsB (PCO85_02815).
- 1-Acyl-sn-glycerol 3-phosphate => Phosphatidate. Phosphatidate + CoA <=> 1-Acyl-sn-glycerol 3-phosphate + Acyl-CoA (R02241, EC 2.3.1.51). Catalysed by 1-acyl-sn-glycerol-3-phosphate acyltransferase: PCO85_02200.
- Glycerol => sn-Glycerol 3-phosphate. ATP + Glycerol <=> ADP + sn-Glycerol 3-phosphate (R00847, EC 2.7.1.30). Catalysed by glycerol kinase: glpK (PCO85_21935).
- Acyl phosphate + sn-Glycerol 3-phosphate => 1-Acyl-sn-glycerol 3-phosphate. Acyl phosphate + sn-Glycerol 3-phosphate <=> 1-Acyl-sn-glycerol 3-phosphate + Orthophosphate (R12241, EC 2.3.1.275). Catalysed by acyl phosphate:glycerol-3-phosphate acyltransferase: plsY (PCO85_18350).
- 1,2-Diacyl-sn-glycerol => Phosphatidate. ATP + 1,2-Diacyl-sn-glycerol <=> ADP + Phosphatidate (R02240, EC 2.7.1.107). Catalysed by diacylglycerol kinase (ATP): PCO85_02820.
- Glycerol <=> Glycerone. Glycerol + NAD+ <=> Glycerone + NADH + H+ (R01034, EC 1.1.1.6). Catalysed by glycerol dehydrogenase: PCO85_16870.
- Glycerone => Glycerone phosphate. Phosphoenolpyruvate + Glycerone <=> Pyruvate + Glycerone phosphate (R01012, EC 2.7.1.121). Catalysed by phosphoenolpyruvate---glycerone phosphotransferase subunit DhaK: PCO85_00815; phosphoenolpyruvate---glycerone phosphotransferase subunit DhaL: PCO85_00810.
- D-Glyceraldehyde <=> D-Glycerate. D-Glyceraldehyde + NAD+ + H2O <=> D-Glycerate + NADH + H+ (R01752, EC 1.2.1.3). Catalysed by aldehyde dehydrogenase (NAD+): PCO85_13635.
- D-Glycerate => 2-Phospho-D-glycerate. D-Glycerate + ATP <=> 2-Phospho-D-glycerate + ADP (R08572, EC 2.7.1.165). Catalysed by glycerate 2-kinase: PCO85_18250.
- Acyl-[acyl-carrier protein] => Acyl phosphate. Acyl-[acyl-carrier protein] + Orthophosphate <=> Acyl phosphate + Acyl-carrier protein (R12240, EC 2.3.1.274). Catalysed by phosphate acyltransferase: plsX (PCO85_12715).
